One subsystem of Path2Models BMID000000141232, a genome-scale metabolic model of Burkholderia vietnamiensis (strain G4 / LMG 22486): 4 reactions and 9 genes.
The model assigns no subsystems; reactions are grouped by the KEGG pathway of their KEGG reaction, so a group may be only a fragment of its pathway. Arrows are two-way because the pipeline did not curate directions.

reaction | equation | compartment | EC | gene rule | PMID
retinol:NAD+ oxidoreductase | H(+) + NADH(2-) + retinal <=> all-trans-retinol + NAD(+) | intracellular | 1.1.1.1, 1.1.1.105 | Bcep1808_1701 or Bcep1808_4603 or Bcep1808_4991 or Bcep1808_6339 or Bcep1808_6458 or Bcep1808_6708 | -
retinol: NADP+ oxidoreductase | H(+) + retinal + NADPH <=> all-trans-retinol + NADP(+) | intracellular | 1.1.1.-, 1.1.1.105, 1.1.1.300 | Bcep1808_1701 or Bcep1808_4603 or Bcep1808_4991 or Bcep1808_6339 or Bcep1808_6458 or Bcep1808_6708 | -
retinyl-palmitate palmitohydrolase | H2O + all-trans-retinyl palmitate <=> H(+) + palmitate + all-trans-retinol | intracellular | 3.1.1.-, 3.1.1.1, 3.1.1.13, 3.1.1.21, 3.1.1.3, 3.1.1.64 | MetaCyc_GJNA_4718_MONOMER or MetaCyc_GJNA_2788_MONOMER | -
Retinal:oxygen oxidoreductase | H2O + dioxygen + retinal <=> H(+) + hydrogen peroxide + retinoate | intracellular | 1.2.3.1, 1.2.3.11 | MetaCyc_GJNA_5408_MONOMER | -

Genes: Bcep1808_1701, Bcep1808_4603, Bcep1808_4991, Bcep1808_6339, Bcep1808_6458, Bcep1808_6708, MetaCyc_GJNA_5408_MONOMER, MetaCyc_GJNA_4718_MONOMER, MetaCyc_GJNA_2788_MONOMER

Subsystem: Retinol metabolism